Pathway: Regulation of actin cytoskeleton - Bubalus bubalis (water buffalo)
KEGG pathway bbub04810
Organism: Bubalus bubalis (water buffalo) (Eukaryotes > Animals > Mammals > Artiodactyla)
Genes are placed on KEGG's reference pathway by orthology. The organism may not use every step.
Class: Cellular Processes > Cell motility

Interactions and regulation (reference wiring, genes placed by orthology):
- Key: -> activation, -| inhibition, => induced expression, =| repressed expression, --- binding, -+- dissociation, ..> indirect effect, -/- lost interaction, ... state change.
- 1-Acyl-sn-glycerol 3-phosphate -> LPAR1 group (LPAR1, LPAR2, LPAR4, LPAR5)
- LPAR1 group -> GNA12/GNA13
- GNA12/GNA13 -> ARHGEF1/ARHGEF12
- ARHGEF1/ARHGEF12 -> RHOA
- RHOA -> ROCK1/ROCK2; DIAPH1/DIAPH2
- RHOA -| RAC1/RAC2
- RAC1/RAC2 -> IQGAP1/IQGAP2/IQGAP3; BAIAP2; PAK1 group (PAK1, PAK2, PAK3, PAK4, PAK5, PAK6)
- RAC1/RAC2 -| the complex of ABI2 + NCKAP1L/NCKAP1 + CYFIP2/CYFIP1
- PAK1 group phosphorylates ARHGEF6/ARHGEF7 and LIMK1/LIMK2
- PAK1 group -| MYLK3 group (MYLK3, MYLK, MYLK4, MYLK2) (phosphorylation)
- ARHGEF6/ARHGEF7 -> GIT1; RAC1/RAC2
- ARHGEF6/ARHGEF7 -| ARHGEF1/ARHGEF12
- GIT1 -| PXN
- MYLK3 group phosphorylates MYL2 group (MYL2, MYL7, MYL9, MYL10, MYL11, 102390226 [MYL12], 102400287 [MYL12], 102400830 [MYL12])
- LIMK1/LIMK2 -| CFL1/CFL2 (phosphorylation)
- the complex of ABI2 + NCKAP1L/NCKAP1 + CYFIP2/CYFIP1 -| the complex of WASF1 + BRK1
- the complex of WASF1 + BRK1 -> ACTR2 group (ACTR2, ACTR3B, ACTR3, ARPC1B, ARPC1A, ARPC2, ARPC3, ARPC4, ARPC5, ARPC5L, 112583827 [ACTR3], 102390064 [ARPC1A_B], 123465581 [ARPC3])
- BAIAP2 -> WASF2
- WASF2 -> ACTR2 group
- ROCK1/ROCK2 -> MYL2 group
- ROCK1/ROCK2 phosphorylates SLC9A1, PIP5K1A group (PIP5K1A, PIP5K1C, PIP5K1B, PIP4K2A, PIP4K2C, PIP4K2B, PIKFYVE) and LIMK1/LIMK2
- ROCK1/ROCK2 -| PPP1CC group (PPP1CC, PPP1CA, PPP1CB, PPP1R12A, PPP1R12B, PPP1R12C) (phosphorylation)
- PIP5K1A group is linked to VCL and ACTN1/ACTN4 via 1-Phosphatidyl-D-myo-inositol 4,5-bisphosphate/1-Phosphatidyl-1D-myo-inositol 3,4-bisphosphate
- SLC9A1 -> EZR/RDX/MSN
- PPP1CC group -| MYL2 group (dephosphorylation)
- DIAPH1/DIAPH2 -> PFN4 group (PFN4, PFN2, PFN1, PFN3, 102407513 [PFN])
- CXCL12 -> CXCR4
- CXCR4 -> GNA12/GNA13
- F2 -> F2R
- F2R -> GNA12/GNA13
- INS -> INSRR group (INSRR, EGFR, FGFR1, FGFR2, FGFR3, FGFR4, PDGFRA, PDGFRB)
- INSRR group -> SOS1/SOS2
- SOS1/SOS2 -> KRAS group (KRAS, NRAS, RRAS, RRAS2, MRAS, 112587129 [HRAS], 102399225 [RRAS])
- KRAS group -> ARAF group (ARAF, BRAF, RAF1, MOS); PIK3CA group (PIK3CA, PIK3CB, PIK3CD, PIK3R2, PIK3R1, 102395384 [PIK3R1_2_3]); ARHGEF6
- ARAF group phosphorylates MAP2K1/MAP2K2
- MAP2K1/MAP2K2 phosphorylates MAPK1/MAPK3
- MAPK1/MAPK3 -| ROCK1/ROCK2 (phosphorylation)
- ARHGEF6 -> RAC1/RAC2
- EGF group (EGF, FGF1, FGF2, FGF10, FGF20, FGF9, FGF16, FGF3, FGF4, FGF5, FGF7, FGF22, FGF6, FGF18, FGF8, FGF17, FGF19, FGF21, FGF23, PDGFB, PDGFC, PDGFD) -> INSRR group
- FN1 -> ITGA1 group (ITGA1, ITGA2, ITGA2B, ITGA3, ITGA4, ITGA5, ITGA6, ITGA7, ITGA8, ITGA9, ITGA10, ITGA11, ITGAV, ITGAL, ITGAX, ITGAE, ITGB1, ITGB2, ITGB3, ITGB4, ITGB5, ITGB6, ITGB7, ITGB8, 102396526 [ITGAM], 102394511 [ITGAD], 102401695 [ITGB1])
- ITGA1 group -> SRC; the complex of CRKL/CRK + BCAR1 + PTK2
- SRC phosphorylates ARHGAP35
- ARHGAP35 -| RHOA
- the complex of CRKL/CRK + BCAR1 + PTK2 -> DOCK1
- DOCK1 -> RAC1/RAC2
- Acetylcholine -> BDKRB1 group (BDKRB1, BDKRB2, CHRM1, CHRM2, CHRM3, CHRM4, CHRM5)
- BDKRB1 group -> GNG14
- GNG14 -> FGD1/FGD3; PAK1 group
- FGD1/FGD3 -> CDC42
- CDC42 -> PAK1 group; IQGAP1/IQGAP2/IQGAP3; DIAPH3; WASL
- DIAPH3 -> BAIAP2
- BAIAP2 -> ENAH
- WASL -> ACTR2 group
- KNG1 -> BDKRB1 group
- C5 group (C5, C6, C7, C8A, C8B, C8G, C9) -> AKT3/AKT1/AKT2
- AKT3/AKT1/AKT2 -> RGCC (phosphorylation)
- RGCC -> RHOA
- VAV2 group (VAV2, VAV3, VAV1, TIAM1) is linked to PIK3CA group via Phosphatidylinositol-3,4,5-trisphosphate
- VAV2 group -> RAC1/RAC2
- APC/APC2 -> ARHGEF4/SPATA13
- ARHGEF4/SPATA13 -> RAC1/RAC2
- ACTG1/ACTB --- ACTR2 group
- CYRIB/CYRIA -| RAC1/RAC2
- ACTG1/ACTB --- CFL1/CFL2; PFN4 group; TMSB4X group (TMSB4X, 102400520 [TMSB4], 102413106 [TMSB4], 112578478 [TMSB4])
- SSH1/SSH3/SSH2 dephosphorylates CFL1/CFL2
- MYH10 group (MYH10, MYH11, MYH9, MYH14) --- ACTG1/ACTB; MYL2 group
- VCL is linked to PIP5K1A group via 1-Phosphatidyl-D-myo-inositol 4,5-bisphosphate/1-Phosphatidyl-1D-myo-inositol 3,4-bisphosphate
- PIP5K1A group -| SCIN/GSN

Genes:
- ARPC4 (102388942): actin-related protein 2/3 complex subunit 4 isoform X2 [K05755]
- PTK2 (102389136): focal adhesion kinase 1 isoform X16 [K05725; EC 2.7.10.2]
- CRKL (102389483): crk-like protein [K04438]
- MRAS (102389830): LOW QUALITY PROTEIN: ras-related protein M-Ras [K07831]
- 102390064: actin-related protein 2/3 complex subunit 1A-like [K05757]
- GNA13 (102390212): LOW QUALITY PROTEIN: guanine nucleotide-binding protein subunit alpha-13 [K04639]
- 102390226: myosin regulatory light polypeptide 9 [K12757]
- ITGA3 (102390332): integrin alpha-3 isoform X1 [K06482]
- MYL10 (102390579): myosin regulatory light chain 10 isoform X1 [K12756]
- MYL9 (102390609): myosin regulatory light polypeptide 9 [K12755]
- AKT3 (102391021): RAC-gamma serine/threonine-protein kinase isoform X4 [K04456; EC 2.7.11.1]
- PAK3 (102391225): serine/threonine-protein kinase PAK 3 isoform X4 [K05733; EC 2.7.11.1]
- ITGB3 (102391335): integrin beta-3 isoform X1 [K06493]
- LIMK1 (102391421): LIM domain kinase 1 isoform X1 [K05743; EC 2.7.11.1]
- BCAR1 (102391781): breast cancer anti-estrogen resistance protein 1 isoform X4 [K05726]
- PIP5K1A (102391879): phosphatidylinositol 4-phosphate 5-kinase type-1 alpha isoform X5 [K00889; EC 2.7.1.68]
- DIAPH3 (102391982): protein diaphanous homolog 3 isoform X2 [K05745]
- FGF10 (102391983): fibroblast growth factor 10 [K04358]
- CHRM5 (102392076): muscarinic acetylcholine receptor M5 [K04133]
- FGF20 (102392089): fibroblast growth factor 20 isoform X2 [K04358]
- PDGFRB (102392216): platelet-derived growth factor receptor beta isoform X1 [K05089; EC 2.7.10.1]
- SSH1 (102392462): protein phosphatase Slingshot homolog 1 [K05766; EC 3.1.3.16, 3.1.3.48]
- RAC1 (102392559): ras-related C3 botulinum toxin substrate 1 isoform X1 [K04392]
- PDGFC (102392849): platelet-derived growth factor C isoform X3 [K05450]
- ARAF (102392863): serine/threonine-protein kinase A-Raf isoform X2 [K08845; EC 2.7.11.1]
- SOS1 (102392913): son of sevenless homolog 1 isoform X3 [K03099]
- KRAS (102392995): GTPase KRas isoform X2 [K07827]
- PPP1CC (102393123): serine/threonine-protein phosphatase PP1-gamma catalytic subunit [K06269; EC 3.1.3.16]
- FGF1 (102393179): fibroblast growth factor 1 isoform X1 [K18496]
- FGF2 (102393273): fibroblast growth factor 2 [K18497]
- RAC2 (102393591): ras-related C3 botulinum toxin substrate 2 isoform X1 [K07860]
- WASF1 (102393671): wiskott-Aldrich syndrome protein family member 1 isoform X4 [K05753]
- BDKRB2 (102393702): B2 bradykinin receptor [K03916]
- ITGA11 (102393886): integrin alpha-11 [K06587]
- ACTG1 (102393959): actin, cytoplasmic 2 [K05692]
- MYL2 (102393988): myosin regulatory light chain 2, ventricular/cardiac muscle isoform isoform X1 [K10351]
- BDKRB1 (102394030): B1 bradykinin receptor [K03915]
- CXCR4 (102394323): C-X-C chemokine receptor type 4 [K04189]
- 102394511: integrin alpha D [K06594]
- FGF21 (102394633): fibroblast growth factor 21 [K22429]
- PFN4 (102395065): profilin-4 [K05759]
- PPP1R12A (102395084): protein phosphatase 1 regulatory subunit 12A isoform X1 [K06270]
- ITGB6 (102395168): integrin beta-6 isoform X1 [K06589]
- MYLK3 (102395214): myosin light chain kinase 3 isoform X4 [K00907; EC 2.7.11.18]
- PPP1CA (102395266): serine/threonine-protein phosphatase PP1-alpha catalytic subunit [K06269; EC 3.1.3.16]
- 102395384: phosphoinositide-3-kinase regulatory subunit alpha/beta/delta [K02649]
- FGFR3 (102395462): fibroblast growth factor receptor 3 isoform X1 [K05094; EC 2.7.10.1]
- CFL1 (102395516): cofilin-1 [K05765]
- ITGA10 (102395549): integrin alpha-10 isoform X1 [K06586]
- ITGAX (102395591): integrin alpha-X isoform X2 [K06462]
- RRAS2 (102395717): ras-related protein R-Ras2 isoform X1 [K07830]
- FGF9 (102395809): fibroblast growth factor 9 isoform X2 [K04358]
- ARHGEF4 (102395856): rho guanine nucleotide exchange factor 4 isoform X1 [K05769]
- IQGAP2 (102396036): ras GTPase-activating-like protein IQGAP2 [K05767]
- ITGB7 (102396110): integrin beta-7 isoform X2 [K06590]
- GNG14 (102396193): LOW QUALITY PROTEIN: putative guanine nucleotide-binding protein G(I)/G(S)/G(O) subunit gamma-14 [K04347]
- MAPK1 (102396206): mitogen-activated protein kinase 1 isoform X1 [K04371; EC 2.7.11.24]
- ARPC5 (102396222): actin-related protein 2/3 complex subunit 5 [K05754]
- CYFIP2 (102396256): cytoplasmic FMR1-interacting protein 2 isoform X1 [K05749]
- INS (102396436): insulin [K04526]
- 102396526: integrin alpha-M [K06461]
- ABI2 (102396758): abl interactor 2 isoform X1 [K05751]
- PPP1CB (102396799): serine/threonine-protein phosphatase PP1-beta catalytic subunit [K06269; EC 3.1.3.16]
- MAP2K1 (102396842): dual specificity mitogen-activated protein kinase kinase 1 isoform X1 [K04368; EC 2.7.12.2]
- APC (102396874): adenomatous polyposis coli protein isoform X1 [K02085]
- C8G (102396897): complement component C8 gamma chain isoform X1 [K03999]
- MYH10 (102396900): myosin-10 isoform X1 [K10352]
- PDGFB (102396940): platelet-derived growth factor subunit B isoform X1 [K17386]
- CRK (102397411): adapter molecule crk isoform X1 [K04438]
- ARHGEF12 (102397446): rho guanine nucleotide exchange factor 12 isoform X2 [K07532]
- PXN (102397491): paxillin isoform X2 [K05760]
- ARPC1B (102397554): actin-related protein 2/3 complex subunit 1B [K05757]
- C9 (102397556): complement component C9 [K04000]
- MOS (102397640): proto-oncogene serine/threonine-protein kinase mos [K04367; EC 2.7.11.1]
- ARPC1A (102397868): actin-related protein 2/3 complex subunit 1A [K05757]
- ARHGEF6 (102397912): rho guanine nucleotide exchange factor 6 isoform X7 [K05729]
- ACTR3B (102397913): actin-related protein 3B isoform X1 [K18584]
- CFL2 (102397941): cofilin-2 [K05765]
- IQGAP1 (102397947): ras GTPase-activating-like protein IQGAP1 [K16848]
- AKT1 (102397969): RAC-alpha serine/threonine-protein kinase isoform X1 [K04456; EC 2.7.11.1]
- EGFR (102398103): epidermal growth factor receptor [K04361; EC 2.7.10.1]
- MYL7 (102398108): myosin regulatory light chain 2, atrial isoform [K12754]
- RRAS (102398160): ras-related protein R-Ras [K07829]
- CYRIB (102398292): CYFIP-related Rac1 interactor B isoform X1 [K27976]
- PIP5K1C (102398426): phosphatidylinositol 4-phosphate 5-kinase type-1 gamma isoform X5 [K00889; EC 2.7.1.68]
- ITGB5 (102398687): integrin beta-5 [K06588]
- AKT2 (102398761): RAC-beta serine/threonine-protein kinase [K04456; EC 2.7.11.1]
- PIP5K1B (102398762): phosphatidylinositol 4-phosphate 5-kinase type-1 beta isoform X2 [K00889; EC 2.7.1.68]
- ROCK1 (102398804): rho-associated protein kinase 1 isoform X2 [K04514; EC 2.7.11.39]
- FGD3 (102399196): FYVE, RhoGEF and PH domain-containing protein 3 isoform X4 [K05722]
- 102399225: Ras-related protein R-Ras [K07829]
- NRAS (102399487): GTPase NRas isoform X2 [K07828]
- ITGB4 (102400042): integrin beta-4 isoform X1 [K06525]
- CYFIP1 (102400118): LOW QUALITY PROTEIN: cytoplasmic FMR1-interacting protein 1 [K05749]
- ITGB2 (102400120): integrin beta-2 isoform X1 [K06464]
- RDX (102400173): radixin isoform X2 [K05762]
- PIP4K2A (102400211): phosphatidylinositol 5-phosphate 4-kinase type-2 alpha [K00920; EC 2.7.1.149]
- CHRM3 (102400238): muscarinic acetylcholine receptor M3 isoform X1 [K04131]
- FGF16 (102400272): fibroblast growth factor 16 [K04358]
- 102400287: myosin regulatory light chain 12B [K12757]
- PFN2 (102400361): profilin-2 isoform X2 [K05759]
- FGF3 (102400377): fibroblast growth factor 3 [K04358]
- C5 (102400518): complement C5 [K03994]
- PIK3CA (102400519): phosphatidylinositol 4,5-bisphosphate 3-kinase catalytic subunit alpha isoform [K00922; EC 2.7.1.153]
- 102400520: thymosin beta-4-like [K05764]
- ITGAE (102400540): integrin alpha-E [K06524]
- FGF4 (102400689): fibroblast growth factor 4 [K04358]
- MSN (102400705): moesin [K05763]
- 102400830: myosin regulatory light polypeptide 9 isoform X1 [K12757]
- BRAF (102401079): serine/threonine-protein kinase B-raf isoform X2 [K04365; EC 2.7.11.1]
- ITGA2B (102401103): integrin alpha-IIb isoform X1 [K06476]
- ITGA9 (102401176): integrin alpha-9 isoform X1 [K06585]
- ITGB1 (102401423): integrin beta-1 isoform X1 [K05719]
- FGF5 (102401446): fibroblast growth factor 5 isoform X1 [K04358]
- NCKAP1L (102401645): nck-associated protein 1-like [K05750]
- 102401695: LOW QUALITY PROTEIN: integrin beta-1-like [K05719]
- MAP2K2 (102401744): dual specificity mitogen-activated protein kinase kinase 2 isoform X1 [K04369; EC 2.7.12.2]
- ARHGEF1 (102401949): rho guanine nucleotide exchange factor 1 isoform X6 [K12330]
- RHOA (102402025): transforming protein RhoA [K04513]
- INSRR (102402236): insulin receptor-related protein [K05086; EC 2.7.10.1]
- ACTN1 (102402259): alpha-actinin-1 isoform X1 [K05699]
- ARPC2 (102402316): actin-related protein 2/3 complex subunit 2 [K05758]
- RGCC (102402448): regulator of cell cycle RGCC isoform X2 [K26108]
- C8A (102402640): complement component C8 alpha chain [K03997]
- PAK2 (102402670): serine/threonine-protein kinase PAK 2 [K04410; EC 2.7.11.1]
- ACTR2 (102402767): actin-related protein 2 isoform X1 [K17260]
- MYLK (102402899): myosin light chain kinase, smooth muscle isoform X2 [K00907; EC 2.7.11.18]
- FGFR2 (102402932): fibroblast growth factor receptor 2 isoform X12 [K05093; EC 2.7.10.1]
- C8B (102402963): complement component C8 beta chain isoform X1 [K03998]
- SCIN (102403100): adseverin isoform X1 [K05768]
- SLC9A1 (102403111): sodium/hydrogen exchanger 1 [K05742]
- PAK4 (102403192): serine/threonine-protein kinase PAK 4 isoform X1 [K05734; EC 2.7.11.1]
- MAPK3 (102403296): mitogen-activated protein kinase 3 [K04371; EC 2.7.11.24]
- ENAH (102403436): protein enabled homolog isoform X2 [K05746]
- CDC42 (102403472): cell division control protein 42 homolog isoform X1 [K04393]
- PPP1R12C (102403593): protein phosphatase 1 regulatory subunit 12C [K17457]
- GSN (102403648): gelsolin isoform X1 [K05768]
- ARHGAP35 (102403710): rho GTPase-activating protein 35 isoform X1 [K05732]
- FGF7 (102403867): fibroblast growth factor 7 isoform X1 [K04358]
- CXCL12 (102403960): stromal cell-derived factor 1 isoform X1 [K10031]
- PIK3CB (102404165): phosphatidylinositol 4,5-bisphosphate 3-kinase catalytic subunit beta isoform isoform X1 [K00922; EC 2.7.1.153]
- PIK3R2 (102404517): phosphatidylinositol 3-kinase regulatory subunit beta isoform X1 [K02649]
- ITGA5 (102404538): integrin alpha-5 [K06484]
- PIK3CD (102404610): phosphatidylinositol 4,5-bisphosphate 3-kinase catalytic subunit delta isoform isoform X1 [K00922; EC 2.7.1.153]
- FGD1 (102404884): FYVE, RhoGEF and PH domain-containing protein 1 [K05720]
- ITGA4 (102405463): integrin alpha-4 isoform X3 [K06483]
- MYH11 (102405805): myosin-11 isoform X1 [K10352]
- WASF2 (102405935): wiskott-Aldrich syndrome protein family member 2 [K05748]
- VCL (102406026): vinculin isoform X1 [K05700]
- LPAR1 (102406108): lysophosphatidic acid receptor 1 isoform X1 [K04289]
- LIMK2 (102406228): LIM domain kinase 2 isoform X1 [K05744; EC 2.7.11.1]
- ITGA7 (102406242): integrin alpha-7 isoform X6 [K06583]
- ITGAV (102406315): integrin alpha-V isoform X2 [K06487]
- PAK1 (102406385): serine/threonine-protein kinase PAK 1 [K04409; EC 2.7.11.1]
- PIP4K2C (102407018): phosphatidylinositol 5-phosphate 4-kinase type-2 gamma isoform X1 [K00920; EC 2.7.1.149]
- LPAR5 (102407059): lysophosphatidic acid receptor 5 [K08390]
- FGFR1 (102407288): fibroblast growth factor receptor 1 isoform X7 [K04362; EC 2.7.10.1]
- VAV2 (102407346): guanine nucleotide exchange factor VAV2 isoform X4 [K05730]
- F2R (102407393): proteinase-activated receptor 1 [K03914]
- 102407513: profilin-2 [K05759]
- FGF22 (102407728): fibroblast growth factor 22 isoform X1 [K04358]
- NCKAP1 (102407948): nck-associated protein 1 isoform X1 [K05750]
- KNG1 (102408091): kininogen-1 isoform X3 [K03898]
- C7 (102408400): complement component C7 [K03996]
- TMSB4X (102408521): thymosin beta-4 [K05764]
- C6 (102408738): complement component C6 [K03995]
- SSH3 (102408927): protein phosphatase Slingshot homolog 3 isoform X1 [K05766; EC 3.1.3.16, 3.1.3.48]
- CHRM4 (102408993): muscarinic acetylcholine receptor M4 [K04132]
- FGF6 (102409021): fibroblast growth factor 6 [K04358]
- PPP1R12B (102409062): protein phosphatase 1 regulatory subunit 12B isoform X5 [K12329]
- ACTN4 (102409224): alpha-actinin-4 isoform X1 [K05699]
- ROCK2 (102409368): rho-associated protein kinase 2 isoform X4 [K17388; EC 2.7.11.39]
- EZR (102409461): ezrin [K08007]
- FGF18 (102409475): fibroblast growth factor 18 [K04358]
- PDGFRA (102409620): platelet-derived growth factor receptor alpha [K04363; EC 2.7.10.1]
- GIT1 (102409650): ARF GTPase-activating protein GIT1 isoform X3 [K05737]
- GNA12 (102409709): guanine nucleotide-binding protein subunit alpha-12 isoform X2 [K04346]
- IQGAP3 (102410027): ras GTPase-activating-like protein IQGAP3 isoform X1 [K05767]
- SRC (102410133): proto-oncogene tyrosine-protein kinase Src isoform X2 [K05704; EC 2.7.10.2]
- FN1 (102410593): fibronectin isoform X12 [K05717]
- MYH9 (102410725): myosin-9 [K10352]
- PDGFD (102411002): platelet-derived growth factor D isoform X2 [K05450]
- LPAR2 (102411165): lysophosphatidic acid receptor 2 [K04291]
- WASL (102411398): neural Wiskott-Aldrich syndrome protein isoform X2 [K23612]
- ITGA1 (102411404): integrin alpha-1 [K06480]
- SPATA13 (102411453): spermatogenesis-associated protein 13 isoform X1 [K05769]
- ITGB8 (102411455): integrin beta-8 isoform X1 [K06591]
- DIAPH2 (102411583): protein diaphanous homolog 2 isoform X4 [K05741]
- LPAR4 (102411978): lysophosphatidic acid receptor 4 [K04275]
- BRK1 (102411996): protein BRICK1 [K05752]
- CHRM2 (102412001): muscarinic acetylcholine receptor M2 [K04130]
- ITGA2 (102412068): integrin alpha-2 [K06481]
- VAV3 (102412230): guanine nucleotide exchange factor VAV3 isoform X1 [K05730]
- DOCK1 (102412285): dedicator of cytokinesis protein 1 isoform X1 [K13708]
- CHRM1 (102412288): muscarinic acetylcholine receptor M1 [K04129]
- ITGAL (102412430): integrin alpha-L isoform X1 [K05718]
- MYLK4 (102412646): myosin light chain kinase family member 4 isoform X2 [K00907; EC 2.7.11.18]
- SOS2 (102412823): son of sevenless homolog 2 [K03099]
- RAF1 (102412922): RAF proto-oncogene serine/threonine-protein kinase isoform X1 [K04366; EC 2.7.11.1]
- APC2 (102413003): adenomatous polyposis coli protein 2 isoform X2 [K02085]
- TIAM1 (102413018): rho guanine nucleotide exchange factor TIAM1 isoform X3 [K05731]
- FGFR4 (102413025): fibroblast growth factor receptor 4 isoform X1 [K05095; EC 2.7.10.1]
- PIKFYVE (102413075): 1-phosphatidylinositol 3-phosphate 5-kinase isoform X1 [K00921; EC 2.7.1.150]
- 102413106: thymosin beta-4 [K05764]
- PIP4K2B (102413226): phosphatidylinositol 5-phosphate 4-kinase type-2 beta isoform X1 [K00920; EC 2.7.1.149]
- ARHGEF7 (102413358): rho guanine nucleotide exchange factor 7 isoform X2 [K13710]
- ACTB (102413719): actin, cytoplasmic 1 isoform X1 [K05692]
- PFN1 (102414124): profilin-1 [K05759]
- PFN3 (102414262): profilin-3 [K05759]
- PAK5 (102414520): serine/threonine-protein kinase PAK 5 [K05736; EC 2.7.11.1]
- DIAPH1 (102414815): protein diaphanous homolog 1 isoform X1 [K05740]
- FGF19 (102414862): fibroblast growth factor 19 [K22603]
- ACTR3 (102414960): actin-related protein 3 [K18584]
- MYH14 (102415018): myosin-14 isoform X1 [K10352]
- MYLK2 (102415047): myosin light chain kinase 2, skeletal/cardiac muscle [K00907; EC 2.7.11.18]
- PIK3R1 (102415109): phosphatidylinositol 3-kinase regulatory subunit alpha isoform X1 [K02649]
- F2 (102415273): prothrombin isoform X2 [K01313; EC 3.4.21.5]
- VAV1 (102415287): proto-oncogene vav [K05730]
- MYL11 (102415315): myosin regulatory light chain 2, skeletal muscle isoform [K12758]
- ARPC5L (102415407): actin-related protein 2/3 complex subunit 5-like protein [K05754]
- SSH2 (102415482): protein phosphatase Slingshot homolog 2 isoform X5 [K05766; EC 3.1.3.16, 3.1.3.48]
- BAIAP2 (102415487): brain-specific angiogenesis inhibitor 1-associated protein 2 isoform X2 [K05627]
- ITGA8 (102415655): integrin alpha-8 isoform X1 [K06584]
- ITGA6 (102415854): integrin alpha-6 isoform X1 [K06485]
- ARPC3 (102416060): actin-related protein 2/3 complex subunit 3 [K05756]
- CYRIA (102416282): CYFIP-related Rac1 interactor A isoform X1 [K27976]
- EGF (102416325): LOW QUALITY PROTEIN: pro-epidermal growth factor [K04357]
- PAK6 (102416629): serine/threonine-protein kinase PAK 6 [K05735; EC 2.7.11.1]
- FGF8 (102416639): fibroblast growth factor 8 [K04358]
- FGF17 (112577628): fibroblast growth factor 17 isoform X1 [K04358]
- 112578478: thymosin beta-4-like [K05764]
- 112583827: actin-related protein 3 [K18584]
- 112587129: GTPase HRas-like [K02833]
- 123465581: actin-related protein 2/3 complex subunit 3 [K05756]
- FGF23 (123465663): fibroblast growth factor 23 [K22428]

Compounds on the reference map, across all species:
1-Acyl-sn-glycerol 3-phosphate; Acetylcholine; 1-Phosphatidyl-D-myo-inositol 4,5-bisphosphate; Phosphatidylinositol-3,4,5-trisphosphate; 1-Phosphatidyl-1D-myo-inositol 3,4-bisphosphate

Related pathways:
- MAPK signaling pathway; Focal adhesion; Adherens junction
